EMBL GEMs Brevibacterium linens SMQ 1335: Exchange and demand reactions
Organism: Brevibacterium linens SMQ 1335
138 reactions.

Boundary reactions, extracellular space, both ways: D-Glucose; H2O; 2',3'-Cyclic AMP; 2',3'-Cyclic CMP; 2',3'-Cyclic GMP; 2',3'-Cyclic UMP; H+; 2-Phosphoglycolate; 3'-AMP; 3'-cmp; 3'-GMP; 3 Hydroxyphenylacetic acid; 3-Oxoadipate; L-alanine-D-glutamate-meso-2,6-diaminoheptanedioate; 3'-UMP; L-Alanine; 4-Hydroxy-L-threonine; Chloride; 5-Dehydro-D-gluconate; 5-Methylthio-D-ribose; L-Arabinose; L Arabinitol; 4-Aminobutanoate; Acetoacetate; Acetaldehyde; Choline; N-Acetylneuraminate; Phosphate; Acetyl-cystine-bimane; Adenosine; Inosine; Ammonium; Adenine; Agmatine; 2-Oxoglutarate; L-Malate; L-Asparagine; L-Cysteine; D-Alanine; L-Glutamine; Glycine; L-Threonine; L-Arginine; Allantoin; Cys-Gly; N-Acetyl-D-glucosamine(anhydrous)N-Acetylmuramic acid; Fe3+; L-Lysine; Ornithine; L-Aspartate; Arsenite; Arsenate; Potassium; L-Proline; Beta-Alanine; Bimane; R R 2 3 Butanediol; Butyrate (n-C4:0); Benzaldehyde; Benzoate; Calcium; 1,5-Diaminopentane; Catechol; Choline sulfate; Citrate; Magnesium; Mn2+; Co2+; Zinc; Succinate; CO2; Cytosine; Cu2+; O2; L-Glutamate; Diacetyl; Deoxyadenosine; Decanoate (n-C10:0); 2-Dehydro-3-deoxy-D-gluconate; D-Lactate; Deoxyribose; D-Serine; Ethanolamine; Fe2+; Enterochelin; D-Fructose; Fumarate; Sn-Glycero-3-phosphoethanolamine; D-Galactose; D-Galactarate; Reduced glutathione; D-Gluconate; D Gluconate; D-Glyceraldehyde; Glycine betaine; Glycolate; Glycerol; Guanosine; Hydrogen sulfide; Protoheme; Hexanesulfonate; L-Histidine; 4-Hydroxyphenylacetate; 3-(3-hydroxy-phenyl)propionate; Taurine; Isocitrate; L-Idonate; Myo-Inositol; L-Lactate; L-Methionine; L Methionine S oxide; UMP; Nitric oxide; Octanoate (n-C8:0); (R)-Pantothenate; L-Prolinylglycine; Putrescine; Pyridoxine; Pyruvate; Sulfate; Urate; Spermidine; Urea; Salmochelin-S4; D-Sorbitol; Shikimate; Sulfur; D-tartrate; L-tartrate; Thiamin; Uracil; Vanillin; Vanillate; Xanthine; Xanthosine; D-Xylose.

Boundary reactions, cytosol, leaves the system: 4-Hydroxy-benzyl alcohol; Siroheme.